A KEGG organism pathway
Organism: Streptococcus didelphis (Prokaryotes > Bacteria > Bacilli > Streptococcus)
Genes are placed on KEGG's reference pathway by orthology. The organism may not use every step.
Only part of this genome's gene assignments is listed here.

Reactions:
NADPH + Glutathione disulfide => NADP+ + Glutathione. 2 Glutathione + NADP+ <=> Glutathione disulfide + NADPH + H+ (R00115, EC 1.8.1.7). Catalysed by glutathione reductase (NADPH): gorA (N1495_05920).

The pathway described above: Glutathione metabolism - Streptococcus didelphis
KEGG pathway sdid00480
Class: Metabolism > Metabolism of other amino acids
